Nucleotides in Helicobacter muridarum ST1
Subsystem of EMBL GEMs Helicobacter muridarum ST1, a genome-scale metabolic model of Helicobacter muridarum ST1. It holds 3 reactions and 1 gene.
The model file names no subsystems; reactions are grouped by the subsystem or pathway that their identifiers have in BiGG, VMH, KEGG or MetaCyc, so a group may be only a fragment of its pathway.

reaction | equation | compartment | EC | gene rule | PMID
Adenylate kinase (d form) | DAMP + DATP ⇌ 2 DADP | cytosol | - | - | -
Adenylate kinase | CMP + CTP ⇌ 2 CDP | cytosol | - | - | -
Sulfate adenylyltransferase | ATP + H+ + Sulfate → Adenosine 5'-phosphosulfate + Diphosphate | cytosol | 2.7.7.4 | WP_034558033.1 | -